Malonyl-CoA biosynthesis in Candidatus Brocadia sapporoensis

Class: Lipid metabolism. Proteins placed by automatic annotation (unreviewed entries).

Sub-pathway: malonyl-CoA from acetyl-CoA
Step 1 of 1: biotin carboxylase (EC 6.3.4.14). Genes: BIY37_04250 (A0A1V6M1S1)
  N(6)-biotinyl-L-lysyl-[protein] + hydrogencarbonate + ATP = N(6)-carboxybiotinyl-L-lysyl-[protein] + ADP + phosphate + H(+) [RHEA:13501]
Step 1 of 1: acetyl-CoA carboxytransferase (EC 2.1.3.15). Genes: accA (BIY37_07860, A0A1V6LZJ2), accD (BIY37_03820, A0A1V6M1N9)
  N(6)-carboxybiotinyl-L-lysyl-[protein] + acetyl-CoA = N(6)-biotinyl-L-lysyl-[protein] + malonyl-CoA [RHEA:54728]
